Organism: Oropetium thomaeum
Source: PlantRegMap
Method: promoter motif matches that lie in conserved elements or pass the FunTFBS conservation filter

Targets with a functional binding site (FunTFBS) (70):
Oropetium_20150105_00983 Oropetium_20150105_01089 Oropetium_20150105_01581 Oropetium_20150105_02320 Oropetium_20150105_02338 Oropetium_20150105_02829 Oropetium_20150105_04063 Oropetium_20150105_04655 Oropetium_20150105_05319 Oropetium_20150105_05832 Oropetium_20150105_06374 Oropetium_20150105_06460 Oropetium_20150105_06639 Oropetium_20150105_06680 Oropetium_20150105_06869 Oropetium_20150105_07891 Oropetium_20150105_08888 Oropetium_20150105_09652 Oropetium_20150105_09754 Oropetium_20150105_09845 Oropetium_20150105_10460 Oropetium_20150105_10503 Oropetium_20150105_11013 Oropetium_20150105_11269 Oropetium_20150105_13041
Oropetium_20150105_13175 Oropetium_20150105_13391 Oropetium_20150105_13565 Oropetium_20150105_13815 Oropetium_20150105_13822 Oropetium_20150105_13847 Oropetium_20150105_14000 Oropetium_20150105_14462 Oropetium_20150105_14604 Oropetium_20150105_14736 Oropetium_20150105_16637 Oropetium_20150105_17139 Oropetium_20150105_17404 Oropetium_20150105_18805 Oropetium_20150105_18816 Oropetium_20150105_19071 Oropetium_20150105_19453 Oropetium_20150105_19888 Oropetium_20150105_20532 Oropetium_20150105_20536 Oropetium_20150105_20670 Oropetium_20150105_21947 Oropetium_20150105_21970 Oropetium_20150105_21996 Oropetium_20150105_22580
Oropetium_20150105_23162 Oropetium_20150105_23924 Oropetium_20150105_23950 Oropetium_20150105_24271 Oropetium_20150105_24327 Oropetium_20150105_24391 Oropetium_20150105_24572 Oropetium_20150105_24852 Oropetium_20150105_25391 Oropetium_20150105_25686 Oropetium_20150105_25701 Oropetium_20150105_26308 Oropetium_20150105_26378 Oropetium_20150105_26418 Oropetium_20150105_26726 Oropetium_20150105_26784 Oropetium_20150105_26821 Oropetium_20150105_26892 Oropetium_20150105_27256 Oropetium_20150105_27387

Targets with a motif in a conserved element (65):
Oropetium_20150105_13446, Oropetium_20150105_03498, Oropetium_20150105_15174, Oropetium_20150105_18745, Oropetium_20150105_19869, Oropetium_20150105_18377, Oropetium_20150105_02581, Oropetium_20150105_02297, Oropetium_20150105_26870, Oropetium_20150105_28053, Oropetium_20150105_16354, Oropetium_20150105_27315, Oropetium_20150105_28323, Oropetium_20150105_08064, Oropetium_20150105_22891, Oropetium_20150105_00392, Oropetium_20150105_17526, Oropetium_20150105_11835, Oropetium_20150105_08466, Oropetium_20150105_11077, Oropetium_20150105_13544, Oropetium_20150105_08066, Oropetium_20150105_26264, Oropetium_20150105_17661, Oropetium_20150105_20082,
Oropetium_20150105_26314, Oropetium_20150105_17880, Oropetium_20150105_12986, Oropetium_20150105_00986, Oropetium_20150105_13162, Oropetium_20150105_25682, Oropetium_20150105_27670, Oropetium_20150105_22005, Oropetium_20150105_01749, Oropetium_20150105_08266, Oropetium_20150105_12689, Oropetium_20150105_19131, Oropetium_20150105_16307, Oropetium_20150105_17480, Oropetium_20150105_12554, Oropetium_20150105_04152, Oropetium_20150105_06233, Oropetium_20150105_18385, Oropetium_20150105_13389, Oropetium_20150105_09223, Oropetium_20150105_04826, Oropetium_20150105_27244, Oropetium_20150105_27804, Oropetium_20150105_23952, Oropetium_20150105_01048,
Oropetium_20150105_28085, Oropetium_20150105_19458, Oropetium_20150105_17185, Oropetium_20150105_08884, Oropetium_20150105_16328, Oropetium_20150105_22034, Oropetium_20150105_10061, Oropetium_20150105_27520, Oropetium_20150105_03844, Oropetium_20150105_21608, Oropetium_20150105_05974, Oropetium_20150105_17800, Oropetium_20150105_27856, Oropetium_20150105_25790, Oropetium_20150105_23149

Regulon: Oropetium_20150105_18202 targets
